Organism: Micromonospora krabiensis. Proteins placed by automatic annotation (unreviewed entries).

Other members. Genes: GA0070620_1488 (A0A1C3N087)

Pathway: hopanoid biosynthesis (secondary metabolite biosynthesis) in Micromonospora krabiensis.
